Protein modification > phosphorylation > protein dual-specifity phosphatase families > MAP-kinase phosphatase
Solanum lycopersicum, MapMan bin assignment (MapMan store resource 539)

Identifier: 18.4.27.1
Parent bin: Protein modification > phosphorylation > protein dual-specifity phosphatase families

Genes assigned to this bin (7):
- LOC101247018 (protein-tyrosine-phosphatase MKP1-like)
- LOC101252462 (protein-tyrosine-phosphatase IBR5)
- LOC101256215 (dual specificity protein phosphatase 1)
- LOC101258561 (protein-tyrosine-phosphatase MKP1)
- LOC101265320 (dual specificity protein phosphatase PHS1)
- LOC101267250 (protein-tyrosine-phosphatase IBR5)
- Solyc12g021180
